Succinyl-CoA degradation in Trichinella pseudospiralis

Class: Ketone metabolism. Proteins placed by automatic annotation (unreviewed entries).

Sub-pathway: acetoacetyl-CoA from succinyl-CoA
Step 1 of 1: 3-oxoacid CoA-transferase (EC 2.8.3.5). Genes: Oxct1 (T4D_15730, A0A0V1FFV9), Oxct1 (T4B_7201, A0A0V1IJW0)
  a 3-oxo acid + succinyl-CoA = a 3-oxoacyl-CoA + succinate [RHEA:24564]
